Cationic antimicrobial peptide (CAMP) resistance - Methylocaldum szegediense
KEGG pathway msze01503
Organism: Methylocaldum szegediense (Prokaryotes > Bacteria > other Gammaproteobacteria > Methylocaldum)
Derived from the reference map by orthology, which does not show that the pathway is active here.
Class: Human Diseases > Drug resistance: antimicrobial

Cationic antimicrobial peptides (CAMPs) play an important role in host defense against microbial infection and are key components of the innate immune response. These are found among all classes of life ranging from prokaryotes to humans. In addition to the natural peptides, thousands of synthetic variants have been produced. CAMPs weaken the integrity of the bacterial inner and outer membranes and subsequently kill bacterial cells. On the other hand, bacteria have developed a number of mechanisms against CAMPs. These resistance mechanisms include decreased affinity to CAMPs by substitution of anionic cell surface constituents with cationic molecules; biosynthesis and crosslinking of cell envelope components; external trapping mechanisms that bind or neutralize the CAMPs by direct secretion of proteins, or the release of CAMPs binding molecules from the host cell surface; membrane efflux pumps; and production of peptidases.

[Interactions and regulation (reference wiring, genes placed by orthology)]
* C18G peptide activates MSZNOR_1927 [phoQ].
* MSZNOR_1927 [phoQ] activates phoP.
* MSZNOR_0243 [acrA]/MSZNOR_1798 [acrA] binds bepG/MSZNOR_0244 [acrB]/MSZNOR_1797 [acrB].
* The complex of MSZNOR_0243 [acrA]/MSZNOR_1798 [acrA] + bepG/MSZNOR_0244 [acrB]/MSZNOR_1797 [acrB] binds tolC/MSZNOR_3348 [tolC].
* lpxA activates KDO2-lipid A.

[Genes]
* MSZNOR_1927: two-component system, OmpR family, sensor histidine kinase PhoQ [K07637; EC 2.7.13.3]
* phoP (MSZNOR_1926): DNA-binding transcriptional dual regulator PhoP [K07660]
* MSZNOR_1915: N-acetylmuramoyl-L-alanine amidase [K01448; EC 3.5.1.28]
* MSZNOR_1337: L,D-transpeptidase ErfK/SrfK [K19236]
* MSZNOR_1484: L,D-transpeptidase ErfK/SrfK [K19236]
* degP (MSZNOR_0241): Periplasmic serine endoprotease DegP [K04771; EC 3.4.21.107]
* MSZNOR_1129: putative periplasmic serine endoprotease DegP-like [K04771; EC 3.4.21.107]
* degQ (MSZNOR_1195): periplasmic serine endoprotease [K04771; EC 3.4.21.107]
* dsbA (MSZNOR_4022): Thiol:disulfide interchange protein DsbA [K03673; EC 1.8.4.15]
* MSZNOR_0243: membrane fusion protein, multidrug efflux system [K03585]
* MSZNOR_1798: membrane fusion protein, multidrug efflux system [K03585]
* MSZNOR_0244: Uncharacterized transporter HI_0895 [K18138]
* bepG (MSZNOR_1753): Efflux pump membrane transporter BepG [K18138]
* MSZNOR_1797: Efflux pump membrane transporter [K18138]
* MSZNOR_3348: Protein CyaE [K12340]
* tolC (MSZNOR_3868): Outer membrane protein TolC [K12340]
* lpxA (MSZNOR_3640): Acyl-[acyl-carrier-protein]--UDP-N-acetylglucosamine O-acyltransferase [K00677; EC 2.3.1.129]
* lpxA (MSZNOR_4084): acyl-[acyl-carrier-protein]--UDP-N-acetylglucosamine O-acyltransferase [K00677; EC 2.3.1.129]
